Nitrogen metabolism in Enhydrobacter aerosaccus ATCC 27094
Subsystem of AGORA2 Enhydrobacter aerosaccus ATCC 27094, a genome-scale metabolic model of Enhydrobacter aerosaccus ATCC 27094, version 2.01. It holds 6 reactions and 4 genes.

- Cyanate + H2O -> Carbamate in the cytosol. carbamate hydro-lyase (EC 4.2.1.104), encoded by Enhydrobacter_aerosaccus_ATCC_27094__.RAST.CDS.6517. MetaNetX MNXR17227.
- Carbamate + 2 H+ <-> CO2 + Ammonium in the cytosol. carbamate hydro-lyase (EC 4.2.1.104), encoded by Enhydrobacter_aerosaccus_ATCC_27094__.RAST.CDS.6517. MetaNetX MNXR81877.
- Cyanate + H+ + Bicarbonate <-> Carbamate + CO2 in the cytosol. Cyanate C-N-lyase, encoded by Enhydrobacter_aerosaccus_ATCC_27094__.RAST.CDS.6517.
- 6 Oxidized ferredoxin + 4 H2O + 2 Ammonium <-> 6 Reduced ferredoxin + 4 H+ + 2 Nitrite in the cytosol. Ferredoxin--nitrite reductase (EC 1.7.7.1), encoded by Enhydrobacter_aerosaccus_ATCC_27094__.RAST.CDS.1646. MetaNetX MNXR93960.
- H+ + Nitrous oxide + NADH -> H2O + Nitrogen + NAD+ in the cytosol. Nitrogen:(NAD) oxidoreductase (N2O-forming) (EC 1.7.2.4), encoded by Enhydrobacter_aerosaccus_ATCC_27094__.RAST.CDS.752. MetaNetX MNXR29250.
- H2O + 2 H+ + (-)-Ureidoglycolate -> CO2 + glyoxylate + 2 Ammonium in the cytosol. Ureidoglycolate hydrolase (EC 3.5.3.19), encoded by Enhydrobacter_aerosaccus_ATCC_27094__.RAST.CDS.4275. MetaNetX MNXR84388.

Genes: Enhydrobacter_aerosaccus_ATCC_27094__.RAST.CDS.6517, Enhydrobacter_aerosaccus_ATCC_27094__.RAST.CDS.1646, Enhydrobacter_aerosaccus_ATCC_27094__.RAST.CDS.752, Enhydrobacter_aerosaccus_ATCC_27094__.RAST.CDS.4275